Lipids in Piscirickettsia salmonis LF 89 ATCC VR 1361
Subsystem of EMBL GEMs Piscirickettsia salmonis LF 89 ATCC VR 1361, a genome-scale metabolic model of Piscirickettsia salmonis LF 89 ATCC VR 1361. It holds 3 reactions and 1 gene.
The model file names no subsystems; reactions are grouped by the subsystem or pathway that their identifiers have in BiGG, VMH, KEGG or MetaCyc, so a group may be only a fragment of its pathway.

- Acetyl-CoA + Decanoyl CoA ⇌ 3-Oxododecanoyl-CoA + CoA in the cytosol. Acetyl CoA C acyltransferase  decanoyl CoA (EC 2.3.1.16), encoded by WP_017377953.1.
- O2 + 2 2-Methylbutanoyl-CoA → 2 H2O + 2 Trans-2-Methylbut-2-enoyl-CoA in the cytosol. Acyl CoA dehydrogenase  2 methylbutnoyl CoA (EC 1.3.99.2), no gene assigned.
- NAD+ + Decanoyl CoA ⇌ Trans-Dec-2-enoyl-CoA + H+ + NADH in the cytosol. Acyl CoA dehydrogenase  decanoyl CoA (EC 1.1.1, 1.3.99.3), no gene assigned.